N(7)-methylguanine-tRNA biosynthesis in Sporormia fimetaria CBS 119925

Class: tRNA modification. Proteins placed by automatic annotation (unreviewed entries).

Member: tRNA (guanine(46)-N(7))-methyltransferase (EC 2.1.1.33). Genes: TRM8 (M011DRAFT_406389, A0A6A6V6R8)
  guanosine(46) in tRNA + S-adenosyl-L-methionine = N(7)-methylguanosine(46) in tRNA + S-adenosyl-L-homocysteine [RHEA:42708]
Other members. Genes: M011DRAFT_523907 (A0A6A6VP45)
